A KEGG organism pathway
Organism: Hungateiclostridiaceae bacterium KB18 (Prokaryotes > Bacteria > Clostridia > unclassified Oscillospiraceae)
Projected from a reference pathway through KEGG orthologs, so not all of it need apply to this organism.

Reactions
Ammonia => L-Glutamine. ATP + L-Glutamate + Ammonia <=> ADP + Orthophosphate + L-Glutamine (R00253, EC 6.3.1.2). Catalysed by glutamine synthetase: A4V00_15085, A4V00_15200, A4V00_15220.
L-Glutamate <=> Ammonia. L-Glutamate + NADP+ + H2O <=> 2-Oxoglutarate + Ammonia + NADPH + H+ (R00248, EC 1.4.1.13, 1.4.1.4). Catalysed by glutamate dehydrogenase (NADP+): A4V00_14305; glutamate synthase (NADPH) small chain: A4V00_06635.
L-Glutamine => L-Glutamate. 2 L-Glutamate + NADP+ <=> L-Glutamine + 2-Oxoglutarate + NADPH + H+ (R00114, EC 1.4.1.13). Catalysed by glutamate synthase (NADPH) small chain: A4V00_06635.

The pathway described above: Nitrogen metabolism - Hungateiclostridiaceae bacterium KB18
KEGG pathway ruk00910
Class: Metabolism > Energy metabolism
